Glycerolipid metabolism - Mesomycoplasma hyorhinis HUB-1
KEGG pathway mhr00561
Organism: Mesomycoplasma hyorhinis HUB-1 (Prokaryotes > Bacteria > Mycoplasmatota > Mesomycoplasma)
The steps and any description are KEGG's general ones. This genome's genes are matched to them by orthology.
Class: Metabolism > Lipid metabolism

Reactions
  1-Acyl-sn-glycerol 3-phosphate => Phosphatidate. Phosphatidate + CoA <=> 1-Acyl-sn-glycerol 3-phosphate + Acyl-CoA (R02241, EC 2.3.1.51). Catalysed by 1-acyl-sn-glycerol-3-phosphate acyltransferase: MHR_0416.
  Acyl phosphate + sn-Glycerol 3-phosphate => 1-Acyl-sn-glycerol 3-phosphate. Acyl phosphate + sn-Glycerol 3-phosphate <=> 1-Acyl-sn-glycerol 3-phosphate + Orthophosphate (R12241, EC 2.3.1.275). Catalysed by acyl phosphate:glycerol-3-phosphate acyltransferase: MHR_0429.
  Acyl-[acyl-carrier protein] => Acyl phosphate. Acyl-[acyl-carrier protein] + Orthophosphate <=> Acyl phosphate + Acyl-carrier protein (R12240, EC 2.3.1.274). Catalysed by phosphate acyltransferase: plsX (MHR_0496).
